Organism: Schrenkiella parvula
Source: MapMan bin assignment (PLAZA 5.0)

Genes assigned to this bin (2):
- Sp2g24980
- Sp6g35530

MapMan bin: RNA processing > mRNA sequestration > ribonuclease (TSN)
Identifier: 16.8.5
Parent bin: RNA processing > mRNA sequestration
